Riboflavin biosynthesis in Aureobasidium namibiae CBS 147.97

Class: Cofactor biosynthesis. Proteins placed by automatic annotation (unreviewed entries).

Sub-pathway: 2-hydroxy-3-oxobutyl phosphate from D-ribulose 5-phosphate
Step 1 of 1: 3,4-dihydroxy-2-butanone-4-phosphate synthase (EC 4.1.99.12). Genes: M436DRAFT_67695 (A0A074W7Z1)
  D-ribulose 5-phosphate = (2S)-2-hydroxy-3-oxobutyl phosphate + formate + H(+) [RHEA:18457]

Sub-pathway: riboflavin from 2-hydroxy-3-oxobutyl phosphate and 5-amino-6-(D-ribitylamino)uracil
Step 1 of 2: 6,7-dimethyl-8-ribityllumazine synthase (EC 2.5.1.78). Genes: M436DRAFT_84361 (A0A074WGN8)
  (2S)-2-hydroxy-3-oxobutyl phosphate + 5-amino-6-(D-ribitylamino)uracil = 6,7-dimethyl-8-(1-D-ribityl)lumazine + phosphate + 2 H2O + H(+) [RHEA:26152]
